Organism: Stutzerimonas kirkiae. Proteins placed by automatic annotation (unreviewed entries).

Sub-pathway: XMP from IMP
Step 1 of 1: IMP dehydrogenase (EC 1.1.1.205). Genes: guaB (DNJ96_06305, A0A4Q9RDV5)
  IMP + NAD(+) + H2O = XMP + NADH + H(+) [RHEA:11708]

Pathway: XMP biosynthesis via de novo pathway (purine metabolism) in Stutzerimonas kirkiae.
